A KEGG organism pathway
Organism: Candidatus Bipolaricaulis anaerobius (Prokaryotes > Bacteria > Bacteria incertae sedis > Bipolaricaulis)
The steps and any description are KEGG's general ones. This genome's genes are matched to them by orthology.

[Genes]
- dnaE (BARAN1_0772): DNA polymerase III subunit alpha [K02337; EC 2.7.7.7]
- dnaX (BARAN1_0447): DNA polymerase III subunit gamma/tau [K02343; EC 2.7.7.7]
- BARAN1_0701: conserved protein of unknown function [K02341; EC 2.7.7.7]
- BARAN1_0401: DNA polymerase III subunit delta [K02340; EC 2.7.7.7]
- BARAN1_1199: DNA polymerase III subunit beta [K02338; EC 2.7.7.7]
- dnaC (BARAN1_0561): Replicative DNA helicase [K02314; EC 5.6.2.3]
- dnaG (BARAN1_0965): DNA primase [K02316; EC 2.7.7.101]
- BARAN1_0407: Single-stranded DNA-binding protein [K03111]
- BARAN1_0421: Ribonuclease H [K03469; EC 3.1.26.4]
- rnhA (BARAN1_0930): ribonuclease HI, degrades RNA of DNA-RNA hybrids [K03469; EC 3.1.26.4]
- rnhB (BARAN1_0317): Ribonuclease (modular protein) [K03470; EC 3.1.26.4]
- ligA (BARAN1_0440): DNA ligase [K01972; EC 6.5.1.2]

The pathway described above: DNA replication - Candidatus Bipolaricaulis anaerobius
KEGG pathway bana03030
Class: Genetic Information Processing > Replication and repair
